A KEGG organism pathway
Organism: Bacillus aerius (Prokaryotes > Bacteria > Bacilli > Bacillus)
The steps and any description are KEGG's general ones. This genome's genes are matched to them by orthology.

[Reaction sequence 1]
Step 1: L-Valine <=> 3-Methyl-2-oxobutanoic acid. L-Valine + 2-Oxoglutarate <=> 3-Methyl-2-oxobutanoic acid + L-Glutamate (R01214, EC 2.6.1.42). Catalysed by branched-chain amino acid aminotransferase: RE735_01775, ilvE (RE735_07125).
Step 2: 3-Methyl-2-oxobutanoic acid => 2-Dehydropantoate. 5,10-Methylenetetrahydrofolate + 3-Methyl-2-oxobutanoic acid + H2O <=> Tetrahydrofolate + 2-Dehydropantoate (R01226, EC 2.1.2.11). Catalysed by 3-methyl-2-oxobutanoate hydroxymethyltransferase: panB (RE735_09845).
Step 3: 2-Dehydropantoate <=> (R)-Pantoate. (R)-Pantoate + NADP+ <=> 2-Dehydropantoate + NADPH + H+ (R02472, EC 1.1.1.169). Catalysed by 2-dehydropantoate 2-reductase: RE735_12315.
Step 4: New starting compound: L-Aspartate => beta-Alanine. L-Aspartate <=> beta-Alanine + CO2 (R00489, EC 4.1.1.11). Catalysed by aspartate 1-decarboxylase: panD (RE735_09855).
Step 5: (R)-Pantoate + beta-Alanine => Pantothenate. ATP + (R)-Pantoate + beta-Alanine <=> AMP + Diphosphate + Pantothenate (R02473, EC 6.3.2.1). Catalysed by pantoate--beta-alanine ligase: panC (RE735_09850).

[Reaction sequence 2]
Step 1: Pantothenate => D-4'-Phosphopantothenate. ATP + Pantothenate <=> ADP + D-4'-Phosphopantothenate (R03018, EC 2.7.1.33). Catalysed by type I pantothenate kinase: coaA (RE735_09190); type III pantothenate kinase: RE735_00070.
Step 2: D-4'-Phosphopantothenate => (R)-4'-Phosphopantothenoyl-L-cysteine. CTP + D-4'-Phosphopantothenate + L-Cysteine <=> CMP + Diphosphate + (R)-4'-Phosphopantothenoyl-L-cysteine (R04231, EC 6.3.2.5). Catalysed by phosphopantothenoylcysteine decarboxylase / phosphopantothenate---cysteine ligase: coaBC (RE735_11990).
Step 3: (R)-4'-Phosphopantothenoyl-L-cysteine => Pantetheine 4'-phosphate. (R)-4'-Phosphopantothenoyl-L-cysteine <=> Pantetheine 4'-phosphate + CO2 (R03269, EC 4.1.1.36). Catalysed by phosphopantothenoylcysteine decarboxylase / phosphopantothenate---cysteine ligase: coaBC.
Step 4: Pantetheine 4'-phosphate <=> Dephospho-CoA. ATP + Pantetheine 4'-phosphate <=> Diphosphate + Dephospho-CoA (R03035, EC 2.7.7.3). Catalysed by pantetheine-phosphate adenylyltransferase: coaD (RE735_12365).
Step 5: Dephospho-CoA => CoA. ATP + Dephospho-CoA <=> ADP + CoA (R00130, EC 2.7.1.24). Catalysed by dephospho-CoA kinase: coaE (RE735_06640).

[Further reactions]
- 3-Aminopropanal => beta-Alanine. 3-Aminopropanal + NAD+ + H2O <=> beta-Alanine + NADH + H+ (R00904, EC 1.2.1.3). Catalysed by aldehyde dehydrogenase (NAD+): RE735_02070, RE735_10430.
- CoA + Apo-[acyl-carrier protein] => Acyl-carrier protein + Adenosine 3',5'-bisphosphate. CoA + Apo-[acyl-carrier protein] <=> Adenosine 3',5'-bisphosphate + Acyl-carrier protein (R01625, EC 2.7.8.-). Catalysed by 4'-phosphopantetheinyl transferase: RE735_17165.
- Pyruvate => (S)-2-Acetolactate. (S)-2-Acetolactate + CO2 <=> 2 Pyruvate (R00226, EC 2.2.1.6). Catalysed by acetolactate synthase I/II/III large subunit: alsS (RE735_02825), ilvB (RE735_07130); acetolactate synthase I/III small subunit: ilvN (RE735_07135).
- (S)-2-Acetolactate => (R)-2,3-Dihydroxy-3-methylbutanoate. (R)-2,3-Dihydroxy-3-methylbutanoate + NADP+ <=> (S)-2-Acetolactate + NADPH + H+ (R04439, EC 1.1.1.86). Catalysed by ketol-acid reductoisomerase: ilvC (RE735_07140).
- (R)-2,3-Dihydroxy-3-methylbutanoate => 3-Methyl-2-oxobutanoic acid. (R)-2,3-Dihydroxy-3-methylbutanoate <=> 3-Methyl-2-oxobutanoic acid + H2O (R04441, EC 4.2.1.9). Catalysed by dihydroxy-acid dehydratase: ilvD (RE735_10105).
- Pantetheine => Pantetheine 4'-phosphate. ATP + Pantetheine <=> ADP + Pantetheine 4'-phosphate (R02971, EC 2.7.1.33). Catalysed by type I pantothenate kinase: coaA; type III pantothenate kinase: RE735_00070.
- N-((R)-Pantothenoyl)-L-cysteine => (R)-4'-Phosphopantothenoyl-L-cysteine. ATP + N-((R)-Pantothenoyl)-L-cysteine <=> ADP + (R)-4'-Phosphopantothenoyl-L-cysteine (R04391, EC 2.7.1.33). Catalysed by type I pantothenate kinase: coaA; type III pantothenate kinase: RE735_00070.

Name of this pathway: Pantothenate and CoA biosynthesis - Bacillus aerius
KEGG pathway baei00770
Class: Metabolism > Metabolism of cofactors and vitamins

[Modules complete in this genome]
- Valine/isoleucine biosynthesis, pyruvate => valine / 2-oxobutanoate => isoleucine (M00019)
- Pantothenate biosynthesis, valine/L-aspartate => pantothenate (M00119)
- Coenzyme A biosynthesis, pantothenate => CoA (M00120)
